Organism: Vaccinium macrocarpon
Source: MapMan bin assignment (PLAZA 5.0)

Biosynthesis (14):
vmacro00007, vmacro04166, vmacro04168, vmacro04482, vmacro05574, vmacro06331, vmacro10533, vmacro13498, vmacro16129, vmacro16238, vmacro18105, vmacro21594, vmacro22034, vmacro23203

Perception and signal transduction (2):
vmacro10063, vmacro17112

Conjugation and degradation (4):
vmacro13181, vmacro17807, vmacro19199, vmacro21673

MapMan bin: Phytohormone action > jasmonic acid
Identifier: 11.7
Parent bin: Phytohormone action
Child terms with annotated genes: Phytohormone action > jasmonic acid > biosynthesis (14); Phytohormone action > jasmonic acid > perception and signal transduction (2); Phytohormone action > jasmonic acid > conjugation and degradation (4)
